Peptidoglycan recycling in Roseateles saccharophilus

Class: Cell wall biogenesis. Proteins placed by automatic annotation (unreviewed entries).

Member: anhydro-N-acetylmuramic acid kinase (EC 2.7.1.170). Genes: anmK (EV671_100554, A0A4R3VEG4)
  1,6-anhydro-N-acetyl-beta-muramate + ATP + H2O = N-acetyl-D-muramate 6-phosphate + ADP + H(+) [RHEA:24952]
Member: N-acetylmuramic acid 6-phosphate etherase (EC 4.2.1.126). Genes: murQ (EV671_1001252, A0A4R3VGB6)
  N-acetyl-D-muramate 6-phosphate + H2O = N-acetyl-D-glucosamine 6-phosphate + (R)-lactate [RHEA:26410]
Member: UDP-N-acetylmuramate L-alanyl-gamma-D-glutamyl-meso-2,6-diaminoheptanedioate ligase (EC 6.3.2.45). Genes: mpl (EV671_100953, A0A4R3V609)
  UDP-N-acetyl-alpha-D-muramate + L-alanyl-gamma-D-glutamyl-meso-2,6-diaminopimelate + ATP = UDP-N-acetyl-alpha-D-muramoyl-L-alanyl-gamma-D-glutamyl-meso-2,6-diaminopimelate + ADP + phosphate + H(+) [RHEA:29563]
